EMBL GEMs Simkania negevensis Z: Polyprenyl Metabolism
Organism: Simkania negevensis Z
3 reactions and 1 gene.
The model file names no subsystems; reactions are grouped by the subsystem or pathway that their identifiers have in BiGG, VMH, KEGG or MetaCyc, so a group may be only a fragment of its pathway.

reaction | equation | compartment | EC | gene rule | PMID
Decaprenyl synthase | Farnesyl diphosphate + 7 Isopentenyl diphosphate → 7 Diphosphate + All trans Decaprenyl diphosphate | cytosol | 2.5.1.91 | WP_013944519.1 | -
Undecaprenyl-diphosphate synthase | Isopentenyl diphosphate + All trans Decaprenyl diphosphate → Diphosphate + Undecaprenyl diphosphate | cytosol | - | WP_013944519.1 | -
2C-methyl-D-erythritol 2,4 cyclodiphosphate dehydratase | 2-C-methyl-D-erythritol 2,4-cyclodiphosphate + H+ → 1-hydroxy-2-methyl-2-(E)-butenyl 4-diphosphate + H2O | cytosol | - | - | -